Cell cycle organisation > germline development > gamete fusion > gamete adhesion factor (GEX2)
Glycine max, MapMan bin assignment (PLAZA 5.0)

Identifier: 13.7.2.3
Parent bin: Cell cycle organisation > germline development > gamete fusion

Genes assigned to this bin (2):
- LOC100786794 (protein GAMETE EXPRESSED 2)
- LOC100806037 (protein GAMETE EXPRESSED 2)
